Regulon: Cagra.3527s0045 targets
Species: Capsella grandiflora
Database: PlantRegMap
Method: promoter motif matches that lie in conserved elements or pass the FunTFBS conservation filter

Targets with a functional binding site (FunTFBS) (2):
Cagra.0834s0022 Cagra.1372s0030

Targets with a motif in a conserved element (39):
Cagra.1561s0020, Cagra.4396s0054, Cagra.8551s0003, Cagra.0568s0236, Cagra.5131s0008, Cagra.0301s0069, Cagra.3138s0010, Cagra.2238s0073, Cagra.1725s0069, Cagra.2374s0052, Cagra.1111s0010, Cagra.0917s0059, Cagra.1671s0407, Cagra.2515s0041, Cagra.0645s0021, Cagra.0568s0087, Cagra.2240s0049, Cagra.0946s0032, Cagra.2961s0016, Cagra.0891s0017, Cagra.8922s0002, Cagra.0050s0107, Cagra.0483s0078, Cagra.3542s0004, Cagra.7865s0020,
Cagra.2350s0049, Cagra.1226s0092, Cagra.2374s0001, Cagra.1671s0247, Cagra.0202s0007, Cagra.3501s0006, Cagra.1968s0148, Cagra.3501s0005, Cagra.1934s0001, Cagra.2662s0006, Cagra.0562s0009, Cagra.3802s0009, Cagra.0342s0038, Cagra.2007s0050
